Organism: Olea europaea
Source: MapMan bin assignment (PLAZA 5.0)

Biosynthesis (21):
Oeu001634.1, Oeu006808.1, Oeu008757.1, Oeu013055.2, Oeu020234.1, Oeu020248.1, Oeu021903.1, Oeu024018.1, Oeu024432.1, Oeu024433.1, Oeu028454.1, Oeu030144.1, Oeu033675.1, Oeu034201.1, Oeu034203.1, Oeu034962.1, Oeu037833.1, Oeu038260.1, Oeu039239.1, Oeu058299.1, Oeu059210.1

Perception and signal transduction (16):
Oeu002694.1, Oeu009265.1, Oeu011973.1, Oeu014052.2, Oeu015964.1, Oeu019675.1, Oeu021393.1, Oeu022879.1, Oeu029969.1, Oeu035253.1, Oeu047479.1, Oeu047905.1, Oeu057260.2, Oeu058794.2, Oeu059632.1, Oeu064360.1

Modification and degradation (17):
Oeu001368.1, Oeu020016.1, Oeu034149.1, Oeu019502.1, Oeu030926.1, Oeu002217.1, Oeu052367.1, Oeu044741.1, Oeu013112.1, Oeu014223.1, Oeu001304.1, Oeu028024.1, Oeu038050.1, Oeu052369.1, Oeu031272.1, Oeu064695.1, Oeu064064.1

MapMan bin: Phytohormone action > gibberellin
Identifier: 11.6
Parent bin: Phytohormone action
Child terms with annotated genes: Phytohormone action > gibberellin > biosynthesis (21); Phytohormone action > gibberellin > perception and signal transduction (16); Phytohormone action > gibberellin > modification and degradation (17)
